Pathway: Peroxisome - Xanthomonas citri subsp. citri 306
KEGG pathway xct04146
Organism: Xanthomonas citri subsp. citri 306 (Prokaryotes > Bacteria > other Gammaproteobacteria > Xanthomonas)
Genes are placed on KEGG's reference pathway by orthology. The organism may not use every step.
Class: Cellular Processes > Transport and catabolism

Genes
* J151_02036: acyl-CoA synthetase (AMP-forming)/AMP-acid ligase II [K01897; EC 6.2.1.3]
* J151_00624: Zn-finger containing NTP pyrophosphohydrolase [K03426; EC 3.6.1.22]
* J151_04013: monomeric isocitrate dehydrogenase [K00031; EC 1.1.1.42]
* J151_02007: hydroxymethylglutaryl-CoA lyase [K01640; EC 4.1.3.4]
* J151_01350: catalase [K03781; EC 1.11.1.6]
* J151_04168: hypothetical protein [K03781; EC 1.11.1.6]
* J151_04208: catalase [K03781; EC 1.11.1.6]
* J151_00326: Cu/Zn superoxide dismutase [K04565; EC 1.15.1.1]
* J151_00327: Cu/Zn superoxide dismutase [K04565; EC 1.15.1.1]
* J151_02558: superoxide dismutase [K04564; EC 1.15.1.1]
* J151_02857: superoxide dismutase [K04564; EC 1.15.1.1]
